Organism: Galdieria sulphuraria
Source: MapMan bin assignment (Mercator4 X4, Ensembl Plants 39)

Genes assigned to this bin (2):
- Gasu_24890 (polycomb protein SUZ12)
- Gasu_50660 (zinc finger protein)

MapMan bin: RNA biosynthesis > transcriptional activation > C2H2 zinc finger transcription factor
Identifier: 15.7.15
Parent bin: RNA biosynthesis > transcriptional activation
